# Novobiocin biosynthesis - Gloeobacter morelensis
KEGG pathway gml00401
Organism: Gloeobacter morelensis (Prokaryotes > Bacteria > Cyanobacteriota > Gloeobacter)
Derived from the reference map by orthology, which does not show that the pathway is active here.
Class: Metabolism > Biosynthesis of other secondary metabolites

Reactions
L-Tyrosine <=> 3-(4-Hydroxyphenyl)pyruvate. L-Tyrosine + 2-Oxoglutarate <=> 3-(4-Hydroxyphenyl)pyruvate + L-Glutamate (R00734, EC 2.6.1.1, 2.6.1.9). Catalysed by aspartate aminotransferase: ISF26_18235; histidinol-phosphate aminotransferase: ISF26_02650, ISF26_19475.
